# Monobactam biosynthesis - Fructilactobacillus sanfranciscensis
KEGG pathway lsn00261
Organism: Fructilactobacillus sanfranciscensis (Prokaryotes > Bacteria > Bacilli > Fructilactobacillus)
Projected from a reference pathway through KEGG orthologs, so not all of it need apply to this organism.
Class: Metabolism > Biosynthesis of other secondary metabolites

Monobactams are beta-lactam antibiotics containing a monocyclic beta-lactam nucleus, which is structurally different from penicillin and cephalosporin core structures with another fused ring. This diagram shows biosynthesis of nocardicin A, a naturally occurring monobactam, via the pentapeptide formed by condensation of L-4-hydroxyphenylglycine (L-pHPG), L-arginine and L-serine. Other naturally occurring monobactams are also shown but the biosynthetic pathway is not yet fully characterized. Sulfazecin and other 3-aminomonobactamic acid derivatives are derived from serine or threonine, and tabtoxinine-beta-lactam is a phytotoxin. Aztreonam, a synthetic monobactam originally isolated as SQ 26,180 from Chromobacterium violaceum, is the first clinically used monobactam.

## Reactions
* L-Aspartate => 4-Phospho-L-aspartate. ATP + L-Aspartate <=> ADP + 4-Phospho-L-aspartate (R00480, EC 2.7.2.4). Catalysed by aspartate kinase: yclM (LSA_00430).
* Pyruvate + L-Aspartate 4-semialdehyde => (2S,4S)-4-Hydroxy-2,3,4,5-tetrahydrodipicolinate. L-Aspartate 4-semialdehyde + Pyruvate <=> (2S,4S)-4-Hydroxy-2,3,4,5-tetrahydrodipicolinate + H2O (R10147, EC 4.3.3.7). Catalysed by 4-hydroxy-tetrahydrodipicolinate synthase: dapA (LSA_00470).
* (2S,4S)-4-Hydroxy-2,3,4,5-tetrahydrodipicolinate => 2,3,4,5-Tetrahydrodipicolinate. 2,3,4,5-Tetrahydrodipicolinate + NAD+ + H2O <=> (2S,4S)-4-Hydroxy-2,3,4,5-tetrahydrodipicolinate + NADH + H+ (R04198, EC 1.17.1.8). Catalysed by 4-hydroxy-tetrahydrodipicolinate reductase: dapB (LSA_00480).
* (2S,4S)-4-Hydroxy-2,3,4,5-tetrahydrodipicolinate => 2,3,4,5-Tetrahydrodipicolinate. 2,3,4,5-Tetrahydrodipicolinate + NADP+ + H2O <=> (2S,4S)-4-Hydroxy-2,3,4,5-tetrahydrodipicolinate + NADPH + H+ (R04199, EC 1.17.1.8). Catalysed by 4-hydroxy-tetrahydrodipicolinate reductase: dapB.

## Other genes on the map
* asd (LSA_00490): Aspartate-semialdehyde dehydrogenase [K00133; EC 1.2.1.11]
